RNA biosynthesis > DNA-dependent RNA polymerase complexes > RNA polymerase IV complex > subunit NRPD4
Cucumis sativus, MapMan bin assignment (MapMan store resource 536)

Identifier: 15.1.4.4
Parent bin: RNA biosynthesis > DNA-dependent RNA polymerase complexes > RNA polymerase IV complex

Genes assigned to this bin (1):
- csav3_6g048110
